A KEGG organism pathway
Organism: Photobacterium ganghwense (Prokaryotes > Bacteria > other Gammaproteobacteria > Photobacterium)
The steps and any description are KEGG's general ones. This genome's genes are matched to them by orthology.
Only part of this genome's gene assignments is listed here.

Reaction sequence 1 (genes listed for only part of it)
(1) Palmitoyl-CoA => trans-Hexadec-2-enoyl-CoA. Reaction R01279.
(2) trans-Hexadec-2-enoyl-CoA <=> (S)-3-Hydroxyhexadecanoyl-CoA. (S)-3-Hydroxyhexadecanoyl-CoA <=> trans-Hexadec-2-enoyl-CoA + H2O (R04738, EC 4.2.1.17). Catalysed by enoyl-CoA hydratase: FH974_25175; 3-hydroxyacyl-CoA dehydrogenase / enoyl-CoA hydratase / 3-hydroxybutyryl-CoA epimerase: fadJ (FH974_04215); 3-hydroxyacyl-CoA dehydrogenase / enoyl-CoA hydratase / 3-hydroxybutyryl-CoA epimerase / enoyl-CoA isomerase: fadB (FH974_00085).
(3) (S)-3-Hydroxyhexadecanoyl-CoA <=> 3-Oxopalmitoyl-CoA. (S)-3-Hydroxyhexadecanoyl-CoA + NAD+ <=> 3-Oxopalmitoyl-CoA + NADH + H+ (R04737, EC 1.1.1.35). Catalysed by 3-hydroxyacyl-CoA dehydrogenase / enoyl-CoA hydratase / 3-hydroxybutyryl-CoA epimerase: fadJ; 3-hydroxyacyl-CoA dehydrogenase / enoyl-CoA hydratase / 3-hydroxybutyryl-CoA epimerase / enoyl-CoA isomerase: fadB.
(4) 3-Oxopalmitoyl-CoA <=> Tetradecanoyl-CoA + Acetyl-CoA. Tetradecanoyl-CoA + Acetyl-CoA <=> CoA + 3-Oxopalmitoyl-CoA (R03991, EC 2.3.1.16). Catalysed by acetyl-CoA acyltransferase: fadA (FH974_00080), fadI (FH974_04210).
(5) Tetradecanoyl-CoA => trans-Tetradec-2-enoyl-CoA. Reaction R03990.
(6) trans-Tetradec-2-enoyl-CoA <=> (S)-3-Hydroxytetradecanoyl-CoA. (S)-3-Hydroxytetradecanoyl-CoA <=> trans-Tetradec-2-enoyl-CoA + H2O (R04740, EC 4.2.1.17). Catalysed by enoyl-CoA hydratase: FH974_25175; 3-hydroxyacyl-CoA dehydrogenase / enoyl-CoA hydratase / 3-hydroxybutyryl-CoA epimerase: fadJ; 3-hydroxyacyl-CoA dehydrogenase / enoyl-CoA hydratase / 3-hydroxybutyryl-CoA epimerase / enoyl-CoA isomerase: fadB.
(7) (S)-3-Hydroxytetradecanoyl-CoA <=> 3-Oxotetradecanoyl-CoA. (S)-3-Hydroxytetradecanoyl-CoA + NAD+ <=> 3-Oxotetradecanoyl-CoA + NADH (R04739, EC 1.1.1.35). Catalysed by 3-hydroxyacyl-CoA dehydrogenase / enoyl-CoA hydratase / 3-hydroxybutyryl-CoA epimerase: fadJ; 3-hydroxyacyl-CoA dehydrogenase / enoyl-CoA hydratase / 3-hydroxybutyryl-CoA epimerase / enoyl-CoA isomerase: fadB.
(8) 3-Oxotetradecanoyl-CoA <=> Lauroyl-CoA + Acetyl-CoA. Lauroyl-CoA + Acetyl-CoA <=> CoA + 3-Oxotetradecanoyl-CoA (R03858, EC 2.3.1.16). Catalysed by acetyl-CoA acyltransferase: fadA, fadI.
(9) Lauroyl-CoA => 2-trans-Dodecenoyl-CoA. Reaction R03857.
(10) 2-trans-Dodecenoyl-CoA <=> (S)-3-Hydroxydodecanoyl-CoA. (S)-3-Hydroxydodecanoyl-CoA <=> 2-trans-Dodecenoyl-CoA + H2O (R04170, EC 4.2.1.17). Catalysed by enoyl-CoA hydratase: FH974_25175; 3-hydroxyacyl-CoA dehydrogenase / enoyl-CoA hydratase / 3-hydroxybutyryl-CoA epimerase: fadJ; 3-hydroxyacyl-CoA dehydrogenase / enoyl-CoA hydratase / 3-hydroxybutyryl-CoA epimerase / enoyl-CoA isomerase: fadB.
(11) (S)-3-Hydroxydodecanoyl-CoA <=> 3-Oxododecanoyl-CoA. (S)-3-Hydroxydodecanoyl-CoA + NAD+ <=> 3-Oxododecanoyl-CoA + NADH + H+ (R04741, EC 1.1.1.35). Catalysed by 3-hydroxyacyl-CoA dehydrogenase / enoyl-CoA hydratase / 3-hydroxybutyryl-CoA epimerase: fadJ; 3-hydroxyacyl-CoA dehydrogenase / enoyl-CoA hydratase / 3-hydroxybutyryl-CoA epimerase / enoyl-CoA isomerase: fadB.
(12) 3-Oxododecanoyl-CoA <=> Decanoyl-CoA + Acetyl-CoA. Decanoyl-CoA + Acetyl-CoA <=> CoA + 3-Oxododecanoyl-CoA (R04742, EC 2.3.1.16). Catalysed by acetyl-CoA acyltransferase: fadA, fadI.
(13) Decanoyl-CoA => trans-Dec-2-enoyl-CoA. Reaction R04754.
(14) trans-Dec-2-enoyl-CoA <=> (S)-Hydroxydecanoyl-CoA. (S)-Hydroxydecanoyl-CoA <=> trans-Dec-2-enoyl-CoA + H2O (R04744, EC 4.2.1.17). Catalysed by enoyl-CoA hydratase: FH974_25175; 3-hydroxyacyl-CoA dehydrogenase / enoyl-CoA hydratase / 3-hydroxybutyryl-CoA epimerase: fadJ; 3-hydroxyacyl-CoA dehydrogenase / enoyl-CoA hydratase / 3-hydroxybutyryl-CoA epimerase / enoyl-CoA isomerase: fadB.
(15) (S)-Hydroxydecanoyl-CoA <=> 3-Oxodecanoyl-CoA. Reaction R04743.
(16) 3-Oxodecanoyl-CoA <=> Octanoyl-CoA + Acetyl-CoA. Octanoyl-CoA + Acetyl-CoA <=> CoA + 3-Oxodecanoyl-CoA (R03778, EC 2.3.1.16). Catalysed by acetyl-CoA acyltransferase: fadA, fadI.
(17) Octanoyl-CoA => trans-Oct-2-enoyl-CoA. Reaction R03777.
(18) trans-Oct-2-enoyl-CoA <=> (S)-3-Hydroxyoctanoyl-CoA. (S)-3-Hydroxyoctanoyl-CoA <=> trans-Oct-2-enoyl-CoA + H2O (R04746, EC 4.2.1.17). Catalysed by enoyl-CoA hydratase: FH974_25175; 3-hydroxyacyl-CoA dehydrogenase / enoyl-CoA hydratase / 3-hydroxybutyryl-CoA epimerase: fadJ; 3-hydroxyacyl-CoA dehydrogenase / enoyl-CoA hydratase / 3-hydroxybutyryl-CoA epimerase / enoyl-CoA isomerase: fadB.
(19) (S)-3-Hydroxyoctanoyl-CoA <=> 3-Oxooctanoyl-CoA. (S)-3-Hydroxyoctanoyl-CoA + NAD+ <=> 3-Oxooctanoyl-CoA + NADH + H+ (R04745, EC 1.1.1.35). Catalysed by 3-hydroxyacyl-CoA dehydrogenase / enoyl-CoA hydratase / 3-hydroxybutyryl-CoA epimerase: fadJ; 3-hydroxyacyl-CoA dehydrogenase / enoyl-CoA hydratase / 3-hydroxybutyryl-CoA epimerase / enoyl-CoA isomerase: fadB.
(20) 3-Oxooctanoyl-CoA <=> Hexanoyl-CoA + Acetyl-CoA. Hexanoyl-CoA + Acetyl-CoA <=> CoA + 3-Oxooctanoyl-CoA (R04747, EC 2.3.1.16). Catalysed by acetyl-CoA acyltransferase: fadA, fadI.
(21) Hexanoyl-CoA => trans-Hex-2-enoyl-CoA. Reaction R04751.
(22) trans-Hex-2-enoyl-CoA <=> (S)-Hydroxyhexanoyl-CoA. (S)-Hydroxyhexanoyl-CoA <=> trans-Hex-2-enoyl-CoA + H2O (R04749, EC 4.2.1.17). Catalysed by enoyl-CoA hydratase: FH974_25175; 3-hydroxyacyl-CoA dehydrogenase / enoyl-CoA hydratase / 3-hydroxybutyryl-CoA epimerase: fadJ; 3-hydroxyacyl-CoA dehydrogenase / enoyl-CoA hydratase / 3-hydroxybutyryl-CoA epimerase / enoyl-CoA isomerase: fadB.
(23) (S)-Hydroxyhexanoyl-CoA <=> 3-Oxohexanoyl-CoA. (S)-Hydroxyhexanoyl-CoA + NAD+ <=> 3-Oxohexanoyl-CoA + NADH + H+ (R04748, EC 1.1.1.35). Catalysed by 3-hydroxyacyl-CoA dehydrogenase / enoyl-CoA hydratase / 3-hydroxybutyryl-CoA epimerase: fadJ; 3-hydroxyacyl-CoA dehydrogenase / enoyl-CoA hydratase / 3-hydroxybutyryl-CoA epimerase / enoyl-CoA isomerase: fadB.
(24) 3-Oxohexanoyl-CoA <=> Butanoyl-CoA + Acetyl-CoA. Acetyl-CoA + Butanoyl-CoA <=> CoA + 3-Oxohexanoyl-CoA (R01177, EC 2.3.1.16, 2.3.1.9). Catalysed by acetyl-CoA C-acetyltransferase: FH974_19295, FH974_21050; acetyl-CoA acyltransferase: fadA, fadI.
(25) Butanoyl-CoA => Crotonoyl-CoA. Reaction R01175.
(26) Crotonoyl-CoA <=> (S)-3-Hydroxybutanoyl-CoA. (S)-3-Hydroxybutanoyl-CoA <=> Crotonoyl-CoA + H2O (R03026, EC 4.2.1.17). Catalysed by enoyl-CoA hydratase: FH974_25175; 3-hydroxyacyl-CoA dehydrogenase / enoyl-CoA hydratase / 3-hydroxybutyryl-CoA epimerase: fadJ; 3-hydroxyacyl-CoA dehydrogenase / enoyl-CoA hydratase / 3-hydroxybutyryl-CoA epimerase / enoyl-CoA isomerase: fadB.
(27) (S)-3-Hydroxybutanoyl-CoA <=> Acetoacetyl-CoA. (S)-3-Hydroxybutanoyl-CoA + NAD+ <=> Acetoacetyl-CoA + NADH + H+ (R01975, EC 1.1.1.35). Catalysed by 3-hydroxyacyl-CoA dehydrogenase / enoyl-CoA hydratase / 3-hydroxybutyryl-CoA epimerase: fadJ; 3-hydroxyacyl-CoA dehydrogenase / enoyl-CoA hydratase / 3-hydroxybutyryl-CoA epimerase / enoyl-CoA isomerase: fadB.
(28) Acetoacetyl-CoA <=> Acetyl-CoA. 2 Acetyl-CoA <=> CoA + Acetoacetyl-CoA (R00238, EC 2.3.1.16, 2.3.1.9). Catalysed by acetyl-CoA C-acetyltransferase: FH974_19295, FH974_21050; acetyl-CoA acyltransferase: fadA, fadI.

Further reactions
  Hexadecanoic acid <=> Palmitoyl-CoA. ATP + Hexadecanoic acid + CoA <=> AMP + Palmitoyl-CoA + Diphosphate (R01280, EC 6.2.1.3). Catalysed by long-chain-fatty-acid---CoA ligase: fadD (FH974_04870), FH974_06375, FH974_06605, FH974_13860, FH974_22180.
  (S)-3-Hydroxybutanoyl-CoA <=> (R)-3-Hydroxybutanoyl-CoA (R03276, EC 5.1.2.3). Catalysed by 3-hydroxyacyl-CoA dehydrogenase / enoyl-CoA hydratase / 3-hydroxybutyryl-CoA epimerase: fadJ; 3-hydroxyacyl-CoA dehydrogenase / enoyl-CoA hydratase / 3-hydroxybutyryl-CoA epimerase / enoyl-CoA isomerase: fadB.
  cis,cis-3,6-Dodecadienoyl-CoA <=> trans,cis-Lauro-2,6-dienoyl-CoA (R04756, EC 5.3.3.8). Catalysed by 3-hydroxyacyl-CoA dehydrogenase / enoyl-CoA hydratase / 3-hydroxybutyryl-CoA epimerase / enoyl-CoA isomerase: fadB.
  Primary alcohol <=> Aldehyde. Primary alcohol + NAD+ <=> Aldehyde + NADH + H+ (R00623, EC 1.1.1.1). Catalysed by S-(hydroxymethyl)glutathione dehydrogenase / alcohol dehydrogenase: FH974_12250; acetaldehyde dehydrogenase / alcohol dehydrogenase: adhE (FH974_05005); alcohol dehydrogenase: yiaY (FH974_05245).
  Aldehyde <=> Fatty acid. Aldehyde + NAD+ + H2O <=> Fatty acid + NADH + H+ (R00631, EC 1.2.1.3). Catalysed by aldehyde dehydrogenase (NAD+): FH974_08090.
  Oxidized rubredoxin => Reduced rubredoxin. 2 Reduced rubredoxin + NAD+ + H+ <=> 2 Oxidized rubredoxin + NADH (R02000, EC 1.18.1.1). Catalysed by rubredoxin---NAD+ reductase: FH974_08085.

This pathway is Fatty acid degradation - Photobacterium ganghwense.
KEGG pathway pgh00071
Class: Metabolism > Lipid metabolism

Modules complete in this genome
  beta-Oxidation, acyl-CoA synthesis (M00086)
  beta-Oxidation (M00087)
